Pathway: RIG-I-like receptor signaling pathway - Numida meleagris (helmeted guineafowl)
KEGG pathway nmel04622
Organism: Numida meleagris (helmeted guineafowl) (Eukaryotes > Animals > Birds > Galliformes)
Derived from the reference map by orthology, which does not show that the pathway is active here.
Class: Organismal Systems > Immune system

[Genes]
- IFIH1 (110399598): interferon-induced helicase [K12647; EC 5.6.2.6]
